Organism: Chryseobacterium luteum. Proteins placed by automatic annotation (unreviewed entries).

Sub-pathway: L-homocysteine from S-adenosyl-L-homocysteine
Step 1 of 1: adenosylhomocysteinase (EC 3.13.2.1). Genes: ahcY (IX38_13855, A0A085ZCZ0)
  S-adenosyl-L-homocysteine + H2O = L-homocysteine + adenosine [RHEA:21708]

Pathway: L-homocysteine biosynthesis (amino-acid biosynthesis) in Chryseobacterium luteum.
